Organism: Candidatus Thiodiazotropha endolucinida. Proteins placed by automatic annotation (unreviewed entries).

Member: dTDP-4-dehydrorhamnose reductase (EC 1.1.1.133). Genes: rfbD (CODIS_08640, A0A7Z0VNB0)
  dTDP-beta-L-rhamnose + NADP(+) = dTDP-4-dehydro-beta-L-rhamnose + NADPH + H(+) [RHEA:21796]

Pathway: LPS O-antigen biosynthesis (bacterial outer membrane biogenesis) in Candidatus Thiodiazotropha endolucinida.
